# Cell cycle organisation > DNA replication > initiation > CDC45-recruitment factor (MCM10)

Organism: Triticum dicoccoides
Source: MapMan bin assignment (PLAZA 5.0)

Genes assigned to this bin (2):
- TRIDC5AG048880
- TRIDC5BG052790

Identifier: 13.2.2.3
Parent bin: Cell cycle organisation > DNA replication > initiation
